Pathway: Monobactam biosynthesis - Streptococcus alactolyticus
KEGG pathway sacy00261
Organism: Streptococcus alactolyticus (Prokaryotes > Bacteria > Bacilli > Streptococcus)
Projected from a reference pathway through KEGG orthologs, so not all of it need apply to this organism.
Class: Metabolism > Biosynthesis of other secondary metabolites

Monobactams are beta-lactam antibiotics containing a monocyclic beta-lactam nucleus, which is structurally different from penicillin and cephalosporin core structures with another fused ring. This diagram shows biosynthesis of nocardicin A, a naturally occurring monobactam, via the pentapeptide formed by condensation of L-4-hydroxyphenylglycine (L-pHPG), L-arginine and L-serine. Other naturally occurring monobactams are also shown but the biosynthetic pathway is not yet fully characterized. Sulfazecin and other 3-aminomonobactamic acid derivatives are derived from serine or threonine, and tabtoxinine-beta-lactam is a phytotoxin. Aztreonam, a synthetic monobactam originally isolated as SQ 26,180 from Chromobacterium violaceum, is the first clinically used monobactam.

## Reactions
* L-Aspartate => 4-Phospho-L-aspartate. ATP + L-Aspartate <=> ADP + 4-Phospho-L-aspartate (R00480, EC 2.7.2.4). Catalysed by aspartate kinase: O6R09_01620.
* Pyruvate + L-Aspartate 4-semialdehyde => (2S,4S)-4-Hydroxy-2,3,4,5-tetrahydrodipicolinate. L-Aspartate 4-semialdehyde + Pyruvate <=> (2S,4S)-4-Hydroxy-2,3,4,5-tetrahydrodipicolinate + H2O (R10147, EC 4.3.3.7). Catalysed by 4-hydroxy-tetrahydrodipicolinate synthase: dapA (O6R09_04335).
* (2S,4S)-4-Hydroxy-2,3,4,5-tetrahydrodipicolinate => 2,3,4,5-Tetrahydrodipicolinate. 2,3,4,5-Tetrahydrodipicolinate + NAD+ + H2O <=> (2S,4S)-4-Hydroxy-2,3,4,5-tetrahydrodipicolinate + NADH + H+ (R04198, EC 1.17.1.8). Catalysed by 4-hydroxy-tetrahydrodipicolinate reductase: dapB (O6R09_05595).
* (2S,4S)-4-Hydroxy-2,3,4,5-tetrahydrodipicolinate => 2,3,4,5-Tetrahydrodipicolinate. 2,3,4,5-Tetrahydrodipicolinate + NADP+ + H2O <=> (2S,4S)-4-Hydroxy-2,3,4,5-tetrahydrodipicolinate + NADPH + H+ (R04199, EC 1.17.1.8). Catalysed by 4-hydroxy-tetrahydrodipicolinate reductase: dapB.

## Other genes on the map
* O6R09_04330: aspartate-semialdehyde dehydrogenase [K00133; EC 1.2.1.11]
